Organism: Cajanus Cajan
Source: PigeonpeaCyc enzyme list, placed on PMN pathways by enzyme name (computationally predicted pathway/genome database)

Steps:
1. GTP + H2O => H+ + formate + 7,8-dihydroneopterin 3'-triphosphate (EC 3.5.4.16)
   enzyme: GTP cyclohydrolase I, encoded by CAJAN_38699.1, CAJAN_38703.1, CAJAN_02554.1
2. 7,8-dihydroneopterin 3'-triphosphate + H2O => H+ + 7,8-dihydroneopterin 3'-phosphate + diphosphate (EC 3.6.1.67)
   enzyme: dihydroneopterin triphosphate diphosphatase, encoded by CAJAN_42353.1
3. 7,8-dihydroneopterin 3'-phosphate + H2O => D-erythro-7,8-dihydroneopterin + phosphate (EC 3.6.1)
   no enzyme is linked to this step in the database
4. D-erythro-7,8-dihydroneopterin => glycolaldehyde + 6-(hydroxymethyl)-7,8-dihydropterin (EC 4.1.2.25)
   enzyme: dihydroneopterin aldolase, encoded by CAJAN_20752.1, CAJAN_03151.1
5. 6-(hydroxymethyl)-7,8-dihydropterin + ATP => H+ + (7,8-dihydropterin-6-yl)methyl diphosphate + AMP (EC 2.7.6.3)
   enzyme: 2-amino-4-hydroxy-6-hydroxymethyldihydropteridine diphosphokinase, encoded by CAJAN_08771.1
6. chorismate + L-glutamine => 4-amino-4-deoxychorismate + L-glutamate (EC 2.6.1.85)
   enzyme: 4-amino-4-deoxychorismate synthase, encoded by CAJAN_07190.1, CAJAN_47114.1
7. 4-amino-4-deoxychorismate => H+ + 4-aminobenzoate + pyruvate (EC 4.1.3.38)
   enzyme: aminodeoxychorismate lyase, encoded by CAJAN_32996.1, CAJAN_31123.1, CAJAN_31128.1, CAJAN_07519.1
8. (7,8-dihydropterin-6-yl)methyl diphosphate + 4-aminobenzoate => 7,8-dihydropteroate + diphosphate (EC 2.5.1.15)
   enzyme: dihydropteroate synthase, encoded by CAJAN_08771.1
   follows step 5
9. L-glutamate + 7,8-dihydropteroate + ATP => H+ + 7,8-dihydrofolate monoglutamate + phosphate + ADP (EC 6.3.2.12)
   enzyme: dihydrofolate synthetase, encoded by CAJAN_04590.1
10. a 7,8-dihydrofolate + NADPH + H+ => a tetrahydrofolate + NADP+ (EC 1.5.1.3)
   enzyme: dihydrofolate reductase, encoded by CAJAN_18078.1, CAJAN_35457.1, CAJAN_12023.1, CAJAN_12220.1, CAJAN_05118.1, CAJAN_41382.1
11. a tetrahydrofolate + L-glutamate + ATP => a tetrahydrofolate + ADP + phosphate (EC 6.3.2.17)
   enzyme: folylpoly-alpha-glutamate synthetase, encoded by CAJAN_19522.1, CAJAN_06158.1, CAJAN_36040.1
12. 5,6,7,8-tetrahydrofolate + L-glutamate + ATP => 2 H+ + THF-L-glutamate + ADP + phosphate (EC 6.3.2.17)
   enzyme: Tetrahydrofolate synthase, encoded by CAJAN_19522.1, CAJAN_06158.1, CAJAN_36040.1
   follows step 10
13. UDP-α-D-glucose + 4-aminobenzoate => p-aminobenzoate-β-D-glucopyranosyl ester + UDP
   no enzyme is linked to this step in the database
   follows step 7
14. a 5,10-methenyltetrahydrofolate + H2O <=> an N10-formyltetrahydrofolate + H+ (EC 3.5.4.9)
   enzyme: methenyltetrahydrofolate cyclohydrolase, encoded by CAJAN_18469.1, CAJAN_09402.1, CAJAN_25068.1, CAJAN_39260.1, CAJAN_39261.1, CAJAN_01182.1
15. an N10-formyltetrahydrofolate + ADP + phosphate <=> a tetrahydrofolate + ATP + formate (EC 6.3.4.3)
   enzyme: formate:tetrahydropteroylpolyglutamate ligase, encoded by CAJAN_29186.1

Genes (30): CAJAN_38699.1, CAJAN_38703.1, CAJAN_02554.1, CAJAN_42353.1, CAJAN_20752.1, CAJAN_03151.1, CAJAN_08771.1, CAJAN_07190.1, CAJAN_47114.1, CAJAN_32996.1, CAJAN_31123.1, CAJAN_31128.1, CAJAN_07519.1, CAJAN_04590.1, CAJAN_18078.1, CAJAN_35457.1, CAJAN_12023.1, CAJAN_12220.1, CAJAN_05118.1, CAJAN_41382.1, CAJAN_19522.1, CAJAN_06158.1, CAJAN_36040.1, CAJAN_18469.1, CAJAN_09402.1, CAJAN_25068.1, CAJAN_39260.1, CAJAN_39261.1, CAJAN_01182.1, CAJAN_29186.1

The pathway described above is: tetrahydrofolate biosynthesis II

Identifier: PWY-3742
Pathway class: Folate Biosynthesis
Evidence in the reference record: computational

Summary (from the reference record of this pathway):
General information: Tetrahydrofolate (vitamin B9) and its derivatives, commonly termed folates, are vital cofactors for enzymes mediating one-carbon-transfer reactions [PMID 9190084] [PMID 10785666]. Folates are involved in a wide range of key metabolic functions including the biosynthesis of methionine, purines, thymidylate and panthotenate. In plants folates are also involved in photorespiration, amino acid metabolism and chloroplastic protein biosynthesis [PMID 11960743] [PMID 12644692]. The fluxes through C1 pathways mediated by folates are especially high for methylated compounds such as the secondary metabolites lignin, alkaloids and betaines and for primary metabolites such as choline, pectine and chlorophyll [PMID 11337394]. Although the biosynthetic steps in microbial folate biosynthesis essentially mirror the plant variant several differences are noteworthy. In contrast to the bacteria pathway (superpathway of tetrahydrofolate biosynthesis and salvage) which predominantly takes place in the cytosol, the plant variant of tetrahydrofolate biosynthesis is split between three subcellular compartments [PMID 11960743]. Several plant enzymes involved in the tetrahydrofolate biosynthesis differ from their microbial counterparts with regard to functionality, regulation and composition [PMID 9190084] [PMID 14745019] [PMID 15500462]. Plants prefer the polyglutamylated forms of folates (compare folate polyglutamylation, folate polyglutamylation II) since the turnover rate of those compounds is markedly increased [PMID 9190084] and meets the high demands for folates as observed in plants [PMID 11960743]. In addition the conjugated forms of folate facilitate the retention of the vitamin within the cell and its subcellular compartments [PMID 1916088]. Bacteria, fungi, and plants synthesize folates de novo, but humans are unable to synthesize folate and need a dietary supply. Lack of folate is the most serious vitamin deficiency decease for humans and results in reduced DNA synthesis and cell division rate. Folates are, to a varying degree, all unstable, due to the oxidative cleavage into pteridine and pPABA glutamate moieties which is additionally promoted by light. The high demand for folate in fundamental metabolic processes and their chemical susceptibility to oxygen and light may be part of the difficulties to prevent folate deficiency even in highly developed countries and has aroused intensive research to genetically engineer the folate biosynthetic pathway. Special information: Folates are tripartite molecules and are made up of pterin, p-aminobenzoate (pABA) and glutamate moieties. In plants the pterin moiety is formed from GTP in the cytosol, which couples to pABA (synthesized in plastids) in mitochondria followed by subsequent glutamylation and reduction steps which may take place in cytosol, mitochondria and plastids [PMID 11960743] [PMID 11752472]. The one-carbon units are either attached to the N-5 of the pterin moiety, to the N-10 of the pAPA moiety or are brigded in between those two (e.g. 5,10-methenyl or methylene-THF). Increased efforts in research to unravel the plant folate biosynthesis have recently resulted in the cloning of the missing plant enzymes - aminodeoxychorismate synthase (ADCS) [PMID 14745019], aminodeoxychorismate lyase (ADC lyase) [PMID 15500462] and dihydroneopterin aldolase (DHN aldolase) [PMID 15107504] [PMID 15165863]completing the enzymatic steps in folate biosynthesis. In the pABA branch a reaction unique to plants has been identified, which reversibly converts pABA to its glucose ester by a cytosolic glucosyltransferase. It has been shown that most of the pAPA in plants exists as glucose ester. Although the physiological function of this reaction remains to be elucidated the glucose ester was proposed to be involved in storage and transportation processes of pAPA [PMID 12668665]. The complete set of folate enzymes is only present in mitochondria. However, the recent discovery that folylpolyglutamate synthases are present in cytosol, mitochondria and plastids with each of them encoded by a different gene in Arabidopsis thaliana [PMID 11752472] points to the fact that at least parts of the pathway can be carried out independently in those compartments. Interestingly, the enzyme hydrolyzing the polyglutamylated folates (γ-glutamyl hydrolase) has been found to be an extracellular enzyme in plants [PMID 8912628]. Consequently, the transport and exact conversion of folates and their derivatives within the different cell compartments and their regulation pattern remains to be clarified before successfully attempting the endeavor to genetically engineer this pathway.
